L-serine biosynthesis in Vireo altiloquus

Class: Amino-acid biosynthesis. Proteins placed by automatic annotation (unreviewed entries).

Sub-pathway: L-serine from 3-phospho-D-glycerate
Step 1 of 3: phosphoglycerate dehydrogenase (EC 1.1.1.95). Genes: Phgdh (VIRALT_R09809, A0A7K5L2X5)
  (2R)-3-phosphoglycerate + NAD(+) = 3-phosphooxypyruvate + NADH + H(+) [RHEA:12641]
Step 2 of 3: phosphoserine transaminase (EC 2.6.1.52). Genes: Psat1 (VIRALT_R05952, A0A7K5LGK9)
  O-phospho-L-serine + 2-oxoglutarate = 3-phosphooxypyruvate + L-glutamate [RHEA:14329]
Step 3 of 3: phosphoserine phosphatase (EC 3.1.3.3). Genes: Psph (VIRALT_R11545, A0A7K5LP48)
  O-phospho-D-serine + H2O = D-serine + phosphate [RHEA:24873]
  O-phospho-L-serine + H2O = L-serine + phosphate [RHEA:21208]
